# Furfural degradation - Salipiger abyssi
KEGG pathway paby00365
Organism: Salipiger abyssi (Prokaryotes > Bacteria > Alphaproteobacteria > Salipiger)
The steps and any description are KEGG's general ones. This genome's genes are matched to them by orthology.
Class: Metabolism > Xenobiotics biodegradation and metabolism

Reactions
2-Furoate => 2-Furoyl-CoA. ATP + 2-Furoate + CoA <=> AMP + Diphosphate + 2-Furoyl-CoA (R02986, EC 6.2.1.31). Catalysed by 2-furoate---CoA ligase: Ga0080574_TMP3696.
2-Furoyl-CoA => S-(5-Hydroxy-2-furoyl)-CoA. 2-Furoyl-CoA + Acceptor + H2O <=> S-(5-Hydroxy-2-furoyl)-CoA + Reduced acceptor (R02987, EC 1.3.99.8). Catalysed by 2-furoyl-CoA dehydrogenase large subunit: Ga0080574_TMP3693; 2-furoyl-CoA dehydrogenase FAD binding subunit: Ga0080574_TMP3694; 2-furoyl-CoA dehydrogenase 2Fe-2S iron sulfur subunit: Ga0080574_TMP3695.
2-Oxoglutaryl-CoA => 2-Oxoglutarate. 2-Oxoglutaryl-CoA + H2O <=> 2-Oxoglutarate + CoA (R10210). Catalysed by 2-oxoglutaroyl-CoA hydrolase: Ga0080574_TMP3697.
2,5-Furandicarboxylate => 2-Furoate. 2,5-Furandicarboxylate <=> 2-Furoate + CO2 (R10213). Catalysed by 2,5-furandicarboxylate decarboxylase 1: Ga0080574_TMP3687.
